EMBL GEMs Sodalis praecaptivus HS1: Cysteine Metabolism
Organism: Sodalis praecaptivus HS1
13 reactions and 29 genes.
The model file names no subsystems; reactions are grouped by the subsystem or pathway that their identifiers have in BiGG, VMH, KEGG or MetaCyc, so a group may be only a fragment of its pathway.

1. Alanyl aminopeptidase (cys-gly) (AMPTASECG), EC 3.4.13.18
   Cys-Gly + H2O → L-Cysteine + Glycine  (cytosol)
   Genes: WP_025421326.1 or WP_025421327.1 or WP_025422785.1 or WP_025423292.1 or WP_025423920.1

2. Cysteine Desulfhydrase (CYSDS), EC 4.4.1.8
   L-Cysteine + H2O → Hydrogen sulfide + Ammonium + Pyruvate  (cytosol)
   Genes: WP_025422896.1 or WP_025423696.1

3. Cysteine synthase (CYSS), EC 2.5.1.65
   O-Acetyl-L-serine + Hydrogen sulfide → Acetate + L-Cysteine + H+  (cytosol)
   Genes: WP_025420460.1 or WP_025421439.1 or WP_025421443.1 or WP_025423139.1

4. Cysteine desulfurase (CYSDSF)
   L-Cysteine → L-Alanine + Sulfur  (cytosol)
   Genes: WP_025421326.1

5. D-cysteine desulfhydrase (CYSDDS), EC 4.4.1.15
   D-Cysteine + H2O → Hydrogen sulfide + Ammonium + Pyruvate  (cytosol)
   Genes: WP_025422896.1

6. Sulfate adenyltransferase (SADT2), EC 2.7.7.4
   ATP + GTP + H2O + Sulfate → Adenosine 5'-phosphosulfate + GDP + Phosphate + Diphosphate  (cytosol)
   Genes: WP_025420673.1 or (WP_025423381.1 and WP_025423382.1)

7. Adenylyl-sulfate kinase (ADSK), EC 2.7.1.25
   Adenosine 5'-phosphosulfate + ATP → ADP + H+ + 3'-Phosphoadenylyl sulfate  (cytosol)
   Genes: WP_025423380.1 or WP_081730506.1

8. Phosphoadenylyl-sulfate reductase (thioredoxin) (PAPSR), EC 1.8.4.8
   3'-Phosphoadenylyl sulfate + Reduced thioredoxin → 2 H+ + Adenosine 3',5'-bisphosphate + Sulfite + Oxidized thioredoxin  (cytosol)
   Genes: WP_025420550.1 or WP_025421144.1 or WP_025423385.1 or (WP_025420550.1 and WP_025423385.1) or (WP_025421144.1 and WP_025423385.1)

9. 3',5'-bisphosphate nucleotidase (BPNT), EC 3.1.3.7
   H2O + Adenosine 3',5'-bisphosphate → AMP + Phosphate  (cytosol)
   Genes: WP_025423602.1

10. Sulfite reductase  NADPH2 (SULR), EC 1.8.1.2
   5 H+ + 3 NADPH + Sulfite → 3 H2O + Hydrogen sulfide + 3 NADP+  (cytosol)
   Genes: WP_025421102.1 or (WP_025423386.1 and WP_025423387.1)

11. Phosphoadenylyl-sulfate reductase (glutaredoxin) (PAPSR2), EC 1.8.4.8
   Glutaredoxin (reduced) + 3'-Phosphoadenylyl sulfate → Glutaredoxin (oxidized) + 2 H+ + Adenosine 3',5'-bisphosphate + Sulfite  (cytosol)
   Genes: WP_025422225.1 or WP_025422841.1 or WP_025423385.1 or WP_025424075.1 or (WP_025421856.1 and WP_025423385.1) or (WP_025422225.1 and WP_025423385.1) or (WP_025422841.1 and WP_025423385.1) or (WP_025423385.1 and WP_025424075.1)

12. Serine O-acetyltransferase (SERAT), EC 2.3.1.30
   Acetyl-CoA + L-Serine ⇌ O-Acetyl-L-serine + CoA  (cytosol)
   Genes: WP_025424072.1

13. O-acetyl-L-serine sulfhydrylase (SLCYSS), EC 2.5.1.47
   O-Acetyl-L-serine + Thiosulfate → Acetate + S-Sulfo-L-cysteine  (cytosol)
   Genes: WP_025420880.1 or WP_025421439.1

Genes: WP_025423380.1, WP_081730506.1, WP_025421326.1, WP_025421327.1, WP_025422785.1, WP_025423292.1, WP_025423920.1, WP_025423602.1, WP_025422896.1, WP_025423696.1, WP_025420460.1, WP_025421439.1, WP_025421443.1, WP_025423139.1, WP_025420550.1, WP_025421144.1, WP_025423385.1, WP_025422225.1, WP_025422841.1, WP_025424075.1, WP_025421856.1, WP_025420673.1, WP_025423381.1, WP_025423382.1, WP_025424072.1, WP_025420880.1, WP_025421102.1, WP_025423386.1, WP_025423387.1